A KEGG organism pathway
Organism: Yimella sp. cx-51 (Prokaryotes > Bacteria > Actinomycetota > Yimella)
Derived from the reference map by orthology, which does not show that the pathway is active here.

[Reaction sequence 1]
Step 1: D-Fructose 6-phosphate => D-Glucosamine 6-phosphate. L-Glutamine + D-Fructose 6-phosphate <=> L-Glutamate + D-Glucosamine 6-phosphate (R00768, EC 2.6.1.16). Catalysed by glutamine---fructose-6-phosphate transaminase (isomerizing): glmS (J5M86_03435).
Step 2: D-Glucosamine 6-phosphate <=> alpha-D-Glucosamine 1-phosphate. alpha-D-Glucosamine 1-phosphate <=> D-Glucosamine 6-phosphate (R02060, EC 5.4.2.10). Catalysed by phosphoglucosamine mutase: J5M86_11510.
Step 3: alpha-D-Glucosamine 1-phosphate => N-Acetyl-alpha-D-glucosamine 1-phosphate. Acetyl-CoA + alpha-D-Glucosamine 1-phosphate <=> CoA + N-Acetyl-alpha-D-glucosamine 1-phosphate (R05332, EC 2.3.1.157). Catalysed by bifunctional UDP-N-acetylglucosamine pyrophosphorylase / glucosamine-1-phosphate N-acetyltransferase: glmU (J5M86_03185).
Step 4: N-Acetyl-alpha-D-glucosamine 1-phosphate => UDP-N-acetyl-alpha-D-glucosamine. UTP + N-Acetyl-alpha-D-glucosamine 1-phosphate <=> Diphosphate + UDP-N-acetyl-alpha-D-glucosamine (R00416, EC 2.7.7.23). Catalysed by bifunctional UDP-N-acetylglucosamine pyrophosphorylase / glucosamine-1-phosphate N-acetyltransferase: glmU.
Step 5: UDP-N-acetyl-alpha-D-glucosamine => UDP-N-acetyl-3-(1-carboxyvinyl)-D-glucosamine. Phosphoenolpyruvate + UDP-N-acetyl-alpha-D-glucosamine <=> UDP-N-acetyl-3-(1-carboxyvinyl)-D-glucosamine + Orthophosphate (R00660, EC 2.5.1.7). Catalysed by UDP-N-acetylglucosamine 1-carboxyvinyltransferase: J5M86_08555.
Step 6: UDP-N-acetyl-3-(1-carboxyvinyl)-D-glucosamine => UDP-N-acetylmuramate. UDP-N-acetylmuramate + NAD+ <=> UDP-N-acetyl-3-(1-carboxyvinyl)-D-glucosamine + NADH + H+ (R03191, EC 1.3.1.98). Catalysed by UDP-N-acetylmuramate dehydrogenase: J5M86_12035. Alternatively: UDP-N-acetylmuramate + NADP+ <=> UDP-N-acetyl-3-(1-carboxyvinyl)-D-glucosamine + NADPH + H+ (R03192, EC 1.3.1.98). Catalysed by UDP-N-acetylmuramate dehydrogenase: J5M86_12035.

[Reaction sequence 2]
Step 1: alpha-D-Glucose => alpha-D-Glucose 6-phosphate. ATP + alpha-D-Glucose <=> ADP + alpha-D-Glucose 6-phosphate (R01786, EC 2.7.1.2). Catalysed by glucokinase: J5M86_08865, J5M86_08870. Alternatively: Polyphosphate + alpha-D-Glucose <=> Polyphosphate + alpha-D-Glucose 6-phosphate (R02189, EC 2.7.1.63). Catalysed by polyphosphate glucokinase: J5M86_06115.
Step 2: alpha-D-Glucose 6-phosphate <=> D-Glucose 1-phosphate. D-Glucose 1-phosphate <=> alpha-D-Glucose 6-phosphate (R00959, EC 5.4.2.2). Catalysed by phosphoglucomutase: J5M86_10340.
Step 3: D-Glucose 1-phosphate <=> UDP-glucose. UTP + D-Glucose 1-phosphate <=> Diphosphate + UDP-glucose (R00289, EC 2.7.7.9). Catalysed by UTP--glucose-1-phosphate uridylyltransferase: galU (J5M86_03015).

[Reaction sequence 3]
Step 1: D-Fructose 6-phosphate <=> D-Mannose 6-phosphate. D-Mannose 6-phosphate <=> D-Fructose 6-phosphate (R00772, EC 5.3.1.8). Catalysed by mannose-6-phosphate isomerase: manA (J5M86_12470); glucose/mannose-6-phosphate isomerase: J5M86_04370.
Step 2: D-Mannose 6-phosphate <=> D-Mannose 1-phosphate (R01818, EC 5.4.2.8). Catalysed by phosphomannomutase: J5M86_03970, J5M86_04360.
Step 3: D-Mannose 1-phosphate <=> GDP-mannose. GTP + D-Mannose 1-phosphate <=> Diphosphate + GDP-mannose (R00885, EC 2.7.7.13). Catalysed by mannose-1-phosphate guanylyltransferase: J5M86_03840.

[Reaction sequence 4 (genes listed for only part of it)]
Step 1: UDP-glucose => UDP-glucuronate. UDP-glucose + H2O + 2 NAD+ <=> UDP-glucuronate + 2 NADH + 2 H+ (R00286, EC 1.1.1.22). Catalysed by UDPglucose 6-dehydrogenase: J5M86_04165.
Step 2: UDP-glucuronate => UDP-D-xylose. UDP-glucuronate <=> UDP-D-xylose + CO2 (R01384, EC 4.1.1.35). Catalysed by UDP-glucuronate decarboxylase: J5M86_03765.
Step 3: UDP-D-xylose <=> UDP-L-arabinose. Reaction R01473. No gene is listed for this step.

[Further reactions]
  UDP-glucose <=> UDP-alpha-D-galactose (R00291, EC 5.1.3.2). Catalysed by UDP-glucose 4-epimerase: galE (J5M86_00835), J5M86_02355.
  N-Acetyl-D-glucosamine 6-phosphate => D-Glucosamine 6-phosphate. N-Acetyl-D-glucosamine 6-phosphate + H2O <=> D-Glucosamine 6-phosphate + Acetate (R02059, EC 3.5.1.25). Catalysed by N-acetylglucosamine-6-phosphate deacetylase: J5M86_14680.
  Chitobiose => N-Acetyl-D-glucosamine. Chitobiose + H2O <=> 2 N-Acetyl-D-glucosamine (R00022, EC 3.2.1.52). Catalysed by beta-N-acetylhexosaminidase: J5M86_03485.
  alpha-D-Glucose 6-phosphate <=> beta-D-Fructose 6-phosphate (R02740, EC 5.3.1.9). Catalysed by glucose-6-phosphate isomerase: J5M86_07025; glucose/mannose-6-phosphate isomerase: J5M86_04370.
  alpha-D-Glucose 6-phosphate <=> D-Fructose 6-phosphate (R13199, EC 5.3.1.9). Catalysed by glucose-6-phosphate isomerase: J5M86_07025; glucose/mannose-6-phosphate isomerase: J5M86_04370.
  D-Glucose 1-phosphate <=> ADP-glucose. ATP + D-Glucose 1-phosphate <=> Diphosphate + ADP-glucose (R00948, EC 2.7.7.27). Catalysed by glucose-1-phosphate adenylyltransferase: glgC (J5M86_07170).
  D-Mannose => D-Mannose 6-phosphate. Protein N(pi)-phospho-L-histidine + D-Mannose <=> Protein histidine + D-Mannose 6-phosphate (R02630, EC 2.7.1.191). Catalysed by mannose PTS system EIIA component: J5M86_06350.
  D-Fructose => D-Fructose 6-phosphate. ATP + D-Fructose <=> ADP + D-Fructose 6-phosphate (R00760, EC 2.7.1.4). Catalysed by fructokinase: J5M86_11440.

[Other genes on the map]
  pseB (J5M86_04220): UDP-N-acetylglucosamine 4,6-dehydratase (inverting) [K15894; EC 4.2.1.115]

The pathway described above: Amino sugar and nucleotide sugar metabolism - Yimella sp. cx-51
KEGG pathway yim00520
Class: Metabolism > Glycan biosynthesis and metabolism

[Modules complete in this genome]
  UDP-Glc biosynthesis, Glc => UDP-Glc (M00549)
  UDP-GlcNAc biosynthesis, prokaryotes, Fru-6P => UDP-GlcNAc (M00909)
  UDP-MurNAc biosynthesis, Fru-6P => UDP-MurNAc (M00995)
  GDP-Man biosynthesis, Fru-6P => GDP-Man (M01000)
